One subsystem of Gut microbiome atlas model msp_0685, a genome-scale metabolic model of unclassified Clostridiales 2 (metagenomic species pangenome msp_0685): 4 reactions.
The model file names no subsystems; reactions are grouped by the subsystem or pathway that their identifiers have in BiGG, VMH, KEGG or MetaCyc, so a group may be only a fragment of its pathway.

- ATP + Riboflavin → ADP + FMN in the cytosol. ATP:riboflavin 5'-phosphotransferase (EC 2.7.1.26), no gene assigned.
- ATP + FMN → PPi + FAD in the cytosol. ATP:FMN adenylyltransferase (EC 2.7.7.2), no gene assigned.
- H2O + 5-Amino-6--5-phosphoribitylaminouracil → Phosphate + H+ + 4--1-D-Ribitylamino-5-aminouracil in the cytosol. pyrimidine phosphatase (EC 3.1.3.-), no gene assigned.
- 4--1-D-Ribitylamino-5-aminouracil + 3-4-dihydroxy-2-butanone4-phosphate ⇌ 2 H2O + Phosphate + H+ + 6-7-Dimethyl-8--1-D-ribityllumazine in the cytosol. 6,7-Dimethyl-8-(1-D-ribityl)lumazine:6,7-dimethyl-8-(1-D-ribityl) (EC 2.5.1.9), no gene assigned.

Subsystem: Riboflavin metabolism